Organism: Cenchrus purpureus
Source: MapMan bin assignment (PLAZA 5.0)

Genes assigned to this bin (2):
- GWHGAORA051626
- GWHGAORA018991

MapMan bin: RNA biosynthesis > DNA-dependent RNA polymerase (Pol) complexes > Pol II catalytic components > subunit 2
Identifier: 15.1.2.2
Parent bin: RNA biosynthesis > DNA-dependent RNA polymerase (Pol) complexes > Pol II catalytic components
